Isopentenyl diphosphate biosynthesis via DXP pathway in Sphingomonas lutea

Class: Isoprenoid biosynthesis. Proteins placed by automatic annotation (unreviewed entries).

Sub-pathway: isopentenyl diphosphate from 1-deoxy-D-xylulose 5-phosphate
Step 1 of 6: 1-deoxy-D-xylulose-5-phosphate reductoisomerase (EC 1.1.1.267). Genes: dxr (H9L13_08140, A0A7G9SFN8)
  2-C-methyl-D-erythritol 4-phosphate + NADP(+) = 1-deoxy-D-xylulose 5-phosphate + NADPH + H(+) [RHEA:13717]
Step 3 of 6: 4-(cytidine 5'-diphospho)-2-C-methyl-D-erythritol kinase (EC 2.7.1.148). Genes: ispE (H9L13_07830, A0A7G9SFJ3)
  4-CDP-2-C-methyl-D-erythritol + ATP = 4-CDP-2-C-methyl-D-erythritol 2-phosphate + ADP + H(+) [RHEA:18437]
Step 4 of 6: 2-C-methyl-D-erythritol 2,4-cyclodiphosphate synthase (EC 4.6.1.12); 2-C-methyl-D-erythritol 4-phosphate cytidylyltransferase (EC 2.7.7.60). Genes: ispDF (H9L13_07960, A0A7G9SFL1)
  4-CDP-2-C-methyl-D-erythritol 2-phosphate = 2-C-methyl-D-erythritol 2,4-cyclic diphosphate + CMP [RHEA:23864]
  2-C-methyl-D-erythritol 4-phosphate + CTP + H(+) = 4-CDP-2-C-methyl-D-erythritol + diphosphate [RHEA:13429]
Step 5 of 6: (E)-4-hydroxy-3-methylbut-2-enyl-diphosphate synthase (flavodoxin) (EC 1.17.7.3). Genes: ispG (H9L13_01970, A0A7G9SIQ8)
  (2E)-4-hydroxy-3-methylbut-2-enyl diphosphate + oxidized [flavodoxin] + H2O + 2 H(+) = 2-C-methyl-D-erythritol 2,4-cyclic diphosphate + reduced [flavodoxin] [RHEA:43604]
Step 6 of 6: 4-hydroxy-3-methylbut-2-enyl diphosphate reductase (EC 1.17.7.4). Genes: ispH (H9L13_06340, A0A7G9SES7)
  isopentenyl diphosphate + 2 oxidized [2Fe-2S]-[ferredoxin] + H2O = (2E)-4-hydroxy-3-methylbut-2-enyl diphosphate + 2 reduced [2Fe-2S]-[ferredoxin] + 2 H(+) [RHEA:24488]
  dimethylallyl diphosphate + 2 oxidized [2Fe-2S]-[ferredoxin] + H2O = (2E)-4-hydroxy-3-methylbut-2-enyl diphosphate + 2 reduced [2Fe-2S]-[ferredoxin] + 2 H(+) [RHEA:24825]
